Organism: Homo sapiens
Evidence: text mining, prediction, high-throughput screens or automatic expansion of pathway diagrams; not curated as such by hand

Text-mined or predicted regulation:
- E2F4 (Transcription factor E2F4) regulates transcription of [this gene product] [HTRIdb, PAZAR, DoRothEA confidence D; PMID 17531812]
- Transcription factors without a cited paper, each regulates transcription of [this gene product]: CEBPB [ENCODE-distal]; CTCF [ARACNe-GTEx, PAZAR, DoRothEA confidence D]; E2F1, EGR1, ESR1, ETS1, FOXA1, FOXP1, STAT1, TFAP2C [PAZAR, DoRothEA confidence D]; ZBTB33 [ReMap, DoRothEA confidence D]
- Phosphorylation at Thr10 by CDK4 [PhosphoNetworks]; CDK7 [PhosphoNetworks]; CDK9 [PhosphoNetworks]; MAPK1 [PhosphoNetworks]
- Phosphorylation at Thr28 by CDK4 [PhosphoNetworks]; CDK7 [PhosphoNetworks]; CDK9 [PhosphoNetworks]; MAPK1 [PhosphoNetworks]
- Phosphorylation at Ser33 by AKT1 [PhosphoNetworks]
- Phosphorylation at Ser45 by CDK4 [PhosphoNetworks]; CDK7 [PhosphoNetworks]; CDK9 [PhosphoNetworks]; MAPK1 [PhosphoNetworks]
- Phosphorylation at Ser50 by CDK4 [PhosphoNetworks]; CDK7 [PhosphoNetworks]; CDK9 [PhosphoNetworks]; MAPK1 [PhosphoNetworks]
- Phosphorylation at Ser57 by AKT1 [PhosphoNetworks]
- Phosphorylation at Thr63 by CDK4 [PhosphoNetworks]; CDK7 [PhosphoNetworks]; CDK9 [PhosphoNetworks]; MAPK1 [PhosphoNetworks]
- Phosphorylation at Thr65 by WEE1 [PhosphoNetworks]
- Phosphorylation at Ser131 by MAPK1 [PhosphoNetworks]
- Phosphorylation at Ser267 by CDK4 [PhosphoNetworks]; CDK7 [PhosphoNetworks]; CDK9 [PhosphoNetworks]; MAPK1 [PhosphoNetworks]

Target: NUP133
Identifier: Q8WUM0
Protein name: Nuclear pore complex protein Nup133